Arrhythmogenic right ventricular cardiomyopathy - Rhinopithecus roxellana (golden snub-nosed monkey)
KEGG pathway rro05412
Organism: Rhinopithecus roxellana (golden snub-nosed monkey) (Eukaryotes > Animals > Mammals > Primates)
Genes are placed on KEGG's reference pathway by orthology. The organism may not use every step.
Class: Human Diseases > Cardiovascular disease

Arrhythmogenic right ventricular cardiomyopathy (ARVC) is an inherited heart muscle disease that may result in arrhythmia, heart failure, and sudden death. The hallmark pathological findings are progressive myocyte loss and fibrofatty replacement, with a predilection for the right ventricle. A number of genetic studies have identified mutations in various components of the cardiac desmosome that have important roles in the pathogenesis of ARVC. Disruption of desmosomal function by defective proteins might lead to death of myocytes under mechanical stress. The myocardial injury may be accompanied by inflammation. Since regeneration of cardiac myocytes is limited, repair by fibrofatty replacement occurs. Several studies have implicated that desmosome dysfunction results in the delocalization and nuclear translocation of plakoglobin. As a result, competition between plakoglobin and beta-catenin will lead to the inhibition of Wnt/beta-catenin signaling, resulting in a shift from a myocyte fate towards an adipocyte fate of cells. The ryanodine receptor plays a crucial part in electromechanical coupling by control of release of calcium from the sarcoplasmic reticulum into the cytosol. Therefore, defects in this receptor could result in an imbalance of calcium homeostasis that might trigger cell death.

[Interactions and regulation (reference wiring, genes placed by orthology)]
- LAMA1/LAMA2 binds DAG1.
- DAG1 binds DAG1.
- SSPN binds the complex of SGCD + SGCG/SGCZ + SGCB + SGCA/SGCE.
- The complex of SGCD + SGCG/SGCZ + SGCB + SGCA/SGCE binds DAG1.
- CAV3 binds NOS1.
- NOS1 binds the complex of SNTA1/SNTB2/SNTB1 + DTNA.
- Calcium cation activates RYR2.
- CDH2 binds CDH2.
- CTNNB1 activates TCF7 group (TCF7, TCF7L1, TCF7L2, LEF1).
- JUP activates TCF7 group.
- DSC2 has lost its interaction with DSC2.
- DSG2 has lost its interaction with DSG2.
- DSC2 has lost its interaction with DSG2.
- GJA1/104657019 [GJA1] binds GJA1/104657019 [GJA1].
- DSG2 has lost its interaction with DSC2.

[Genes]
- ITGA1 (104680210): integrin alpha-1 isoform X1 [K06480]
- ITGA2 (104672477): integrin alpha-2 [K06481]
- ITGA2B (104654717): integrin alpha-IIb [K06476]
- ITGA3 (104680261): integrin alpha-3 [K06482]
- ITGA4 (104666588): integrin alpha-4 [K06483]
- ITGA5 (104670562): integrin alpha-5 [K06484]
- ITGA6 (104673514): integrin alpha-6 isoform X1 [K06485]
- ITGA7 (104673715): integrin alpha-7 isoform X1 [K06583]
- ITGA8 (104664159): integrin alpha-8 isoform X1 [K06584]
- ITGA9 (104672775): integrin alpha-9 [K06585]
- ITGA10 (104671046): integrin alpha-10 isoform X1 [K06586]
- ITGA11 (104662593): integrin alpha-11 [K06587]
- ITGAV (104667754): integrin alpha-V isoform X2 [K06487]
- ITGB1 (104663301): integrin beta-1 isoform X1 [K05719]
- ITGB3 (104662513): integrin beta-3 isoform X1 [K06493]
- ITGB4 (104681299): integrin beta-4 isoform X4 [K06525]
- ITGB5 (104655400): integrin beta-5 [K06588]
- ITGB6 (104674711): integrin beta-6 isoform X1 [K06589]
- ITGB7 (104670606): integrin beta-7 isoform X1 [K06590]
- ITGB8 (104658643): integrin beta-8 [K06591]
- SSPN (104675328): sarcospan isoform X1 [K22194]
- SGCA (104680269): alpha-sarcoglycan isoform X1 [K12565]
- SGCB (104678338): beta-sarcoglycan [K12566]
- SGCG (104675145): gamma-sarcoglycan isoform X1 [K12564]
- SGCD (104657298): delta-sarcoglycan isoform X1 [K12563]
- SGCE (104682780): epsilon-sarcoglycan isoform X1 [K27061]
- SGCZ (104670053): zeta-sarcoglycan isoform X1 [K27062]
- LAMA1 (104670221): LOW QUALITY PROTEIN: laminin subunit alpha-1 [K05637]
- LAMA2 (104655298): laminin subunit alpha-2 isoform X1 [K05637]
- DAG1 (104667323): dystroglycan [K06265]
- CAV3 (104667478): caveolin-3 [K12959]
- NOS1 (104675533): nitric oxide synthase, brain [K13240; EC 1.14.13.39]
- SNTA1 (104660284): alpha-1-syntrophin [K24063]
- SNTB2 (104676838): beta-2-syntrophin [K24064]
- SNTB1 (104676624): beta-1-syntrophin [K24064]
- DTNA (104661897): dystrobrevin alpha isoform X7 [K26998]
- DES (104660062): desmin [K07610]
- 104672769: actin, cytoplasmic 1 [K05692]
- ACTG1 (104654953): actin, cytoplasmic 2 [K05692]
- 104659174: actin, cytoplasmic 1 [K05692]
- ACTB (104665228): actin, cytoplasmic 1 [K05692]
- 104681871: actin, cytoplasmic 2-like [K05692]
- 104657250: actin, cytoplasmic 1-like [K05692]
- EMD (104663542): emerin [K12569]
- 104682784: emerin [K12569]
- LMNA (104664914): lamin [K12641]
- CTNNB1 (104670934): catenin beta-1 [K02105]
- TCF7 (104659811): transcription factor 7 isoform X9 [K02620]
- TCF7L1 (104659731): transcription factor 7-like 1 isoform X2 [K04490]
- TCF7L2 (104664436): transcription factor 7-like 2 isoform X1 [K04491]
- LEF1 (104670045): lymphoid enhancer-binding factor 1 isoform X1 [K04492]
- CACNA1C (104659017): voltage-dependent L-type calcium channel subunit alpha-1C isoform X1 [K04850]
- CACNA1D (104672388): voltage-dependent L-type calcium channel subunit alpha-1D isoform X1 [K04851]
- CACNA1F (104661816): voltage-dependent L-type calcium channel subunit alpha-1F isoform X5 [K04853]
- CACNA1S (104661868): LOW QUALITY PROTEIN: voltage-dependent L-type calcium channel subunit alpha-1S [K04857]
- CACNB1 (104674863): voltage-dependent L-type calcium channel subunit beta-1 isoform X4 [K04862]
- CACNB2 (104662886): voltage-dependent L-type calcium channel subunit beta-2 isoform X2 [K04863]
- CACNB3 (104679736): voltage-dependent L-type calcium channel subunit beta-3 isoform X2 [K04864]
- CACNB4 (104669805): voltage-dependent L-type calcium channel subunit beta-4 isoform X1 [K04865]
- CACNA2D1 (104681577): voltage-dependent calcium channel subunit alpha-2/delta-1 isoform X1 [K04858]
- CACNA2D2 (104667936): voltage-dependent calcium channel subunit alpha-2/delta-2 isoform X1 [K04859]
- CACNA2D3 (104662214): voltage-dependent calcium channel subunit alpha-2/delta-3 isoform X1 [K04860]
- CACNA2D4 (104662537): voltage-dependent calcium channel subunit alpha-2/delta-4 [K04861]
- CACNG1 (104675426): voltage-dependent calcium channel gamma-1 subunit [K04866]
- CACNG2 (104682573): voltage-dependent calcium channel gamma-2 subunit [K04867]
- CACNG3 (104665906): voltage-dependent calcium channel gamma-3 subunit [K04868]
- CACNG4 (104675491): voltage-dependent calcium channel gamma-4 subunit [K04869]
- CACNG5 (104675427): voltage-dependent calcium channel gamma-5 subunit [K04870]
- CACNG6 (104676025): voltage-dependent calcium channel gamma-6 subunit isoform X1 [K04871]
- CACNG7 (104676026): voltage-dependent calcium channel gamma-7 subunit isoform X1 [K04872]
- CACNG8 (104676051): voltage-dependent calcium channel gamma-8 subunit [K04873]
- RYR2 (104679189): ryanodine receptor 2 isoform X1 [K04962]
- ATP2A1 (104682143): sarcoplasmic/endoplasmic reticulum calcium ATPase 1 isoform X1 [K05853; EC 7.2.2.10]
- ATP2A3 (104677250): LOW QUALITY PROTEIN: sarcoplasmic/endoplasmic reticulum calcium ATPase 3 [K05853; EC 7.2.2.10]
- ATP2A2 (104674813): sarcoplasmic/endoplasmic reticulum calcium ATPase 2 isoform X3 [K05853; EC 7.2.2.10]
- SLC8A3 (104659649): sodium/calcium exchanger 3 isoform X1 [K05849]
- SLC8A1 (104663033): sodium/calcium exchanger 1 isoform X1 [K05849]
- SLC8A2 (104673384): sodium/calcium exchanger 2 isoform X1 [K05849]
- CDH2 (104676179): cadherin-2 [K06736]
- JUP (104680524): junction plakoglobin [K10056]
- CTNNA1 (104681732): catenin alpha-1 [K05691]
- CTNNA2 (104665148): catenin alpha-2 isoform X1 [K05691]
- CTNNA3 (104659618): catenin alpha-3 [K05691]
- ACTN3 (104664769): alpha-actinin-3 [K21073]
- ACTN2 (104679186): LOW QUALITY PROTEIN: alpha-actinin-2 [K21073]
- DSC2 (104676138): desmocollin-2 isoform X1 [K07601]
- PKP2 (104668326): plakophilin-2 [K12642]
- DSP (104676835): desmoplakin isoform X1 [K10381]
- DSG2 (104676094): desmoglein-2 [K07597]
- GJA1 (104671793): LOW QUALITY PROTEIN: gap junction alpha-1 protein [K07372]
- 104657019: gap junction alpha-1 protein-like [K07372]

[Compounds on the reference map, across all species]
Calcium cation; Sodium cation

[Related pathways]
- Cardiac muscle contraction; Wnt signaling pathway; ECM-receptor interaction; Gap junction
